Pathway: Biosynthesis of unsaturated fatty acids - Klebsiella aerogenes KCTC 2190
KEGG pathway eae01040
Organism: Klebsiella aerogenes KCTC 2190 (Prokaryotes > Bacteria > Enterobacteria > Klebsiella)
Projected from a reference pathway through KEGG orthologs, so not all of it need apply to this organism.
Class: Metabolism > Lipid metabolism

## Reactions
Palmitoyl-CoA => Hexadecanoic acid. Palmitoyl-CoA + H2O <=> CoA + Hexadecanoic acid (R01274, EC 3.1.2.2, 3.1.2.20, 3.1.2.-). Catalysed by acyl-CoA thioesterase I: EAE_13090; acyl-CoA thioesterase II: EAE_12860; acyl-CoA thioesterase: EAE_21495.

## Compounds on the reference map, across all species
Palmitoyl-CoA; Arachidonate; Hexadecanoic acid; Stearoyl-CoA; Oleoyl-CoA; (9Z)-Octadecenoic acid; Oleoyl-[acyl-carrier protein]; Octadecanoic acid; Linoleate; Eicosanoyl-CoA; Linoleoyl-CoA; Arachidonyl-CoA; gamma-Linolenoyl-CoA; Dihomo-gamma-linolenate; 8,11,14-Eicosatrienoyl-CoA; Octadecanoyl-[acyl-carrier protein]; Hexadecanoyl-[acp]; Icosanoic acid; (6Z,9Z,12Z)-Octadecatrienoic acid; (9Z,12Z,15Z)-Octadecatrienoic acid; (5Z,8Z,11Z,14Z,17Z)-Icosapentaenoic acid; (4Z,7Z,10Z,13Z,16Z,19Z)-Docosahexaenoic acid; Docosanoic acid; Erucic acid; Tetracosanoic acid; (15Z)-Tetracosenoic acid; Linoleoyl-[acyl-carrier protein]; alpha-Linolenoyl-ACP; (9Z,12Z,15Z)-Octadecatrienoyl-CoA; (6Z,9Z,12Z,15Z)-Octadecatetraenoyl-CoA; (8Z,11Z,14Z,17Z)-Icosatetraenoyl-CoA; (5Z,8Z,11Z,14Z,17Z)-Icosapentaenoyl-CoA; (7Z,10Z,13Z,16Z,19Z)-Docosapentaenoyl-CoA; (9Z,12Z,15Z,18Z,21Z)-Tetracosapentaenoyl-CoA; (6Z,9Z,12Z,15Z,18Z,21Z)-Tetracosahexaenoyl-CoA; (4Z,7Z,10Z,13Z,16Z,19Z)-Docosahexaenoyl-CoA; (7Z,10Z,13Z,16Z)-Docosatetraenoyl-CoA; (9Z,12Z,15Z,18Z)-Tetracosatetraenoyl-CoA; (6Z,9Z,12Z,15Z,18Z)-Tetracosapentaenoyl-CoA; (4Z,7Z,10Z,13Z,16Z)-Docosapentaenoyl-CoA; (11Z,14Z,17Z)-Icosatrienoyl-CoA; (11Z,14Z)-Icosadienoyl-CoA; (7Z,10Z,13Z,16Z,19Z)-Docosapentaenoic acid; Icosatrienoic acid; Icosadienoic acid; Icosenoic acid; Adrenic acid; Docosanoyl-CoA; Tetracosanoyl-CoA; Icosenoyl-CoA; Docosenoyl-CoA; Tetracosenoyl-CoA; (13Z,16Z)-Docosadienoic acid; (13Z,16Z)-Docosadienoyl-CoA; Ximenoyl-CoA; Palmitoleoyl-CoA; Cerotoyl-CoA; Montanoyl-CoA; (6Z,9Z)-Octadecadienoyl-CoA; (8Z,11Z)-Icosadienoyl-CoA; (5Z,8Z,11Z)-Icosatrienoyl-CoA; (7Z,10Z,13Z)-Docosatrienoyl-CoA; Sapienoyl-CoA; cis-Vaccenoyl-CoA; Paullinoyl-CoA; (11Z,14Z,17Z,20Z,23Z)-Hexacosapentaenoyl-CoA; (13Z,16Z,19Z,22Z,25Z)-Octacosapentaenoyl-CoA; (8Z,11Z,14Z,17Z,20Z,23Z)-Hexacosahexaenoyl-CoA; (10Z,13Z,16Z,19Z,22Z,25Z)-Octacosahexaenoyl-CoA; (11Z,14Z,17Z,20Z)-Hexacosatetraenoyl-CoA; (13Z,16Z,19Z,22Z)-Octacosatetraenoyl-CoA; (8Z,11Z,14Z,17Z,20Z)-Hexacosapentaenoyl-CoA; (10Z,13Z,16Z,19Z,22Z)-Octacosapentaenoyl-CoA; (6Z,9Z)-Hexadecadienoyl-CoA
